Purine metabolism - Bernardetia aquimarina
KEGG pathway ber00230
Organism: Bernardetia aquimarina (Prokaryotes > Bacteria > Bacteroidota > Bernardetia)
Genes are placed on KEGG's reference pathway by orthology. The organism may not use every step.
Only part of this genome's gene assignments is listed here.
Class: Metabolism > Nucleotide metabolism

Reactions
- 5'-Phosphoribosyl-N-formylglycinamide => 2-(Formamido)-N1-(5'-phosphoribosyl)acetamidine. ATP + 5'-Phosphoribosyl-N-formylglycinamide + L-Glutamine + H2O <=> ADP + Orthophosphate + 2-(Formamido)-N1-(5'-phosphoribosyl)acetamidine + L-Glutamate (R04463, EC 6.3.5.3). Catalysed by phosphoribosylformylglycinamidine synthase subunit PurS: purS (ACE193_11585); phosphoribosylformylglycinamidine synthase subunit PurQ / glutaminase: purQ (ACE193_18160); phosphoribosylformylglycinamidine synthase subunit PurL: purL (ACE193_07735).
- 1-(5'-Phosphoribosyl)-5-amino-4-(N-succinocarboxamide)-imidazole <=> 1-(5'-Phosphoribosyl)-5-amino-4-imidazolecarboxamide. 1-(5'-Phosphoribosyl)-5-amino-4-(N-succinocarboxamide)-imidazole <=> Fumarate + 1-(5'-Phosphoribosyl)-5-amino-4-imidazolecarboxamide (R04559, EC 4.3.2.2). Catalysed by adenylosuccinate lyase: purB (ACE193_01740).
- 1-(5'-Phosphoribosyl)-5-amino-4-imidazolecarboxamide => 1-(5'-Phosphoribosyl)-5-formamido-4-imidazolecarboxamide. 10-Formyltetrahydrofolate + 1-(5'-Phosphoribosyl)-5-amino-4-imidazolecarboxamide <=> Tetrahydrofolate + 1-(5'-Phosphoribosyl)-5-formamido-4-imidazolecarboxamide (R04560, EC 2.1.2.3). Catalysed by phosphoribosylaminoimidazolecarboxamide formyltransferase / IMP cyclohydrolase: purH (ACE193_23500).
- 1-(5'-Phosphoribosyl)-5-formamido-4-imidazolecarboxamide <=> IMP. IMP + H2O <=> 1-(5'-Phosphoribosyl)-5-formamido-4-imidazolecarboxamide (R01127, EC 3.5.4.10). Catalysed by phosphoribosylaminoimidazolecarboxamide formyltransferase / IMP cyclohydrolase: purH.
- IMP => Inosine. IMP + H2O <=> Inosine + Orthophosphate (R01126, EC 3.1.3.5). Catalysed by 5'/3'-nucleotidase: surE (ACE193_09770).
- AMP => Adenosine. AMP + H2O <=> Adenosine + Orthophosphate (R00183, EC 3.1.3.5). Catalysed by 5'/3'-nucleotidase: surE.
- N6-(1,2-Dicarboxyethyl)-AMP => AMP. N6-(1,2-Dicarboxyethyl)-AMP <=> Fumarate + AMP (R01083, EC 4.3.2.2). Catalysed by adenylosuccinate lyase: purB.
- Xanthosine 5'-phosphate => GMP. ATP + Xanthosine 5'-phosphate + Ammonia <=> AMP + Diphosphate + GMP (R01230, EC 6.3.5.2). Catalysed by GMP synthase (glutamine-hydrolysing): guaA (ACE193_01115).
- Xanthosine 5'-phosphate => GMP. ATP + Xanthosine 5'-phosphate + L-Glutamine + H2O <=> AMP + Diphosphate + GMP + L-Glutamate (R01231, EC 6.3.5.2). Catalysed by GMP synthase (glutamine-hydrolysing): guaA.
- GMP => Guanosine. GMP + H2O <=> Guanosine + Orthophosphate (R01227, EC 3.1.3.5). Catalysed by 5'/3'-nucleotidase: surE.
- Adenine => Hypoxanthine. Adenine + H2O <=> Hypoxanthine + Ammonia (R01244, EC 3.5.4.2). Catalysed by adenine deaminase: ade (ACE193_03670).
- Hypoxanthine => IMP. IMP + Diphosphate <=> Hypoxanthine + 5-Phospho-alpha-D-ribose 1-diphosphate (R01132, EC 2.4.2.8). Catalysed by hypoxanthine phosphoribosyltransferase: hpt (ACE193_22745).
- dAMP <=> Deoxyadenosine. dAMP + H2O <=> Deoxyadenosine + Orthophosphate (R02088, EC 3.1.3.5). Catalysed by 5'/3'-nucleotidase: surE.
- Xanthine => Xanthosine 5'-phosphate. Xanthosine 5'-phosphate + Diphosphate <=> Xanthine + 5-Phospho-alpha-D-ribose 1-diphosphate (R02142, EC 2.4.2.8). Catalysed by hypoxanthine phosphoribosyltransferase: hpt.
- Xanthosine 5'-phosphate => Xanthosine. Xanthosine 5'-phosphate + H2O <=> Xanthosine + Orthophosphate (R02719, EC 3.1.3.5). Catalysed by 5'/3'-nucleotidase: surE.
- Guanine => GMP. GMP + Diphosphate <=> Guanine + 5-Phospho-alpha-D-ribose 1-diphosphate (R01229, EC 2.4.2.8). Catalysed by hypoxanthine phosphoribosyltransferase: hpt.
- dGMP <=> Deoxyguanosine. dGMP + H2O <=> Deoxyguanosine + Orthophosphate (R01968, EC 3.1.3.5). Catalysed by 5'/3'-nucleotidase: surE.
- N6-Succino-2-amino-2'-deoxyadenylate => dZMP. N6-Succino-2-amino-2'-deoxyadenylate <=> dZMP + Fumarate (R12851, EC 4.3.2.2). Catalysed by adenylosuccinate lyase: purB.
- 3'-AMP => Adenosine. 3'-AMP + H2O <=> Adenosine + Orthophosphate (R01562, EC 3.1.3.6). Catalysed by 5'/3'-nucleotidase: surE.
- Guanosine 3'-phosphate => Guanosine. Guanosine 3'-phosphate + H2O <=> Guanosine + Orthophosphate (R02148, EC 3.1.3.6). Catalysed by 5'/3'-nucleotidase: surE.
- Sulfate => Adenylyl sulfate. ATP + Sulfate <=> Diphosphate + Adenylyl sulfate (R00529, EC 2.7.7.4). Catalysed by sulfate adenylyltransferase subunit 1: ACE193_01865; sulfate adenylyltransferase subunit 2: cysD (ACE193_01870), cysD (ACE193_16195).
- Adenylyl sulfate => 3'-Phosphoadenylyl sulfate. ATP + Adenylyl sulfate <=> ADP + 3'-Phosphoadenylyl sulfate (R00509, EC 2.7.1.25). Catalysed by adenylylsulfate kinase: cysC (ACE193_17600).

Modules complete in this genome
- De novo purine biosynthesis, PRPP + glutamine => IMP (M00048)
- Adenine ribonucleotide biosynthesis, IMP => ADP,ATP (M00049)
